Organism: Ananas comosus

Inferred computationally, by protein orthology, from the curated rice pathway; names of forms and residue numbers follow that pathway's proteins.

Steps (the source gives no order; links and order are inferred where one step's product is used by another):

Step 1: Strigolactone (SL) binds to its receptor D14
LOC109721304 + strigolactone → Strigolactone D14 complex
Takes place in: nucleoplasm
Where:
  Strigolactone D14 complex = complex of strigolactone, LOC109721304
Followed by: step 2

Step 2: Ubiquitination of D53 in response to SL availability.
Ubiquitination complex + Aco010363.1.path1 + D53/D3 complex + Strigolactone D14 complex → D53/Ubiquitination complex
Takes place in: nucleoplasm
Where:
  D53/D3 complex = complex of LOC109716452, Ghost homologue of DWARF53 (D53)
  D53/Ubiquitination complex = complex of LOC109716452, Ghost homologue of DWARF53 (D53), Ubiquitination complex, Aco010363.1.path1
Followed by: step 3

Step 3: proteosome mediated degradation of D53
D53/Ubiquitination complex → proteosome mediated degraded D53
Takes place in: nucleoplasm

Step 4: Formation of D53 repressor complex
D53/D3 complex + TPL/TPR → D3/D53/TPR:TPL complex
Takes place in: nucleoplasm
Where:
  TPL/TPR = any of Aco001836.1.path1, Aco013181.1.path1, Homologues of TPR3 (LOC_Os03g14980)
  Homologues of TPR3 (LOC_Os03g14980) = any of LOC109725535, Aco011534.1.path1
  D3/D53/TPR:TPL complex = complex of TPL/TPR, D53/D3 complex

Step 5: Transcription of IPA1
Outputs: Homologues of IPA1 (SPL14)
Takes place in: nucleoplasm
Where:
  Homologues of IPA1 (SPL14) = any of Aco018505.1.path1, LOC109725702

Members (sub-pathways included) (12): Aco000213.1.path1, Aco001836.1.path1, Aco010363.1.path1, Aco011534.1.path1, Aco012830.1.path1, Aco013181.1.path1, Aco018505.1.path1, LOC109716452, LOC109721304, LOC109722119, LOC109725535, LOC109725702

Pathway: Strigolactone signaling
Plant Reactome R-ACO-5654828; GO: response to strigolactone (GO:1902347)

Part of: Hormone signaling, transport, and metabolism; Shoot gravitropism: development, growth, and architecture of shoot in response to gravity
Sub-pathways:
- Strigolactone biosynthesis